secondary metabolism > isoprenoids > mevalonate pathway > phosphomevalonate kinase
Eucalyptus grandis, MapMan bin assignment (MapMan 3, Phytozome 201)

Identifier: 16.1.2.5
Parent bin: secondary metabolism > isoprenoids > mevalonate pathway

Genes assigned to this bin (1):
- LOC104444277 (phosphomevalonate kinase, peroxisomal)
